MapMan bin: Coenzyme metabolism > coenzyme A biosynthesis > pantothenate biosynthesis
Species: Actinidia chinensis
Database: MapMan bin assignment (PLAZA 5.0)
Identifier: 7.4.1
Parent bin: Coenzyme metabolism > coenzyme A biosynthesis
Child terms with annotated genes: Coenzyme metabolism > coenzyme A biosynthesis > pantothenate biosynthesis > ketopantoate hydroxymethyltransferase (2); Coenzyme metabolism > coenzyme A biosynthesis > pantothenate biosynthesis > pantoate:beta-alanine ligase (1)

Coenzyme metabolism > coenzyme A biosynthesis > pantothenate biosynthesis > ketopantoate hydroxymethyltransferase (2):
- Actinidia10075
- Actinidia20163

Coenzyme metabolism > coenzyme A biosynthesis > pantothenate biosynthesis > pantoate:beta-alanine ligase (1):
Actinidia37584
